# SapurV1A.1158s0060 targets

Organism: Salix purpurea
Source: PlantRegMap
Method: promoter motif matches that lie in conserved elements or pass the FunTFBS conservation filter

Targets with a functional binding site (FunTFBS) (20):
SapurV1A.0050s0390, SapurV1A.0019s0540, SapurV1A.2228s0010, SapurV1A.0543s0160, SapurV1A.0059s0660, SapurV1A.0007s0820, SapurV1A.0239s0140, SapurV1A.0688s0100, SapurV1A.0402s0060, SapurV1A.0258s0040, SapurV1A.0095s0330, SapurV1A.0010s0850, SapurV1A.1614s0050, SapurV1A.0161s0040, SapurV1A.0324s0240, SapurV1A.0943s0070, SapurV1A.2173s0020, SapurV1A.0219s0140, SapurV1A.0943s0060, SapurV1A.1241s0020

Targets with a motif in a conserved element (49):
SapurV1A.0751s0100, SapurV1A.1083s0010, SapurV1A.0702s0030, SapurV1A.0203s0050, SapurV1A.0709s0060, SapurV1A.0039s0530, SapurV1A.0311s0230, SapurV1A.0294s0070, SapurV1A.0167s0050, SapurV1A.0081s0190, SapurV1A.0014s1080, SapurV1A.3721s0020, SapurV1A.0171s0010, SapurV1A.1646s0020, SapurV1A.0446s0040, SapurV1A.0007s0250, SapurV1A.0014s0270, SapurV1A.1733s0030, SapurV1A.0290s0120, SapurV1A.0761s0190, SapurV1A.0237s0250, SapurV1A.1176s0050, SapurV1A.0099s0300, SapurV1A.1729s0030, SapurV1A.1176s0120,
SapurV1A.1480s0020, SapurV1A.1227s0050, SapurV1A.0334s0020, SapurV1A.0061s0310, SapurV1A.0115s0240, SapurV1A.0012s0580, SapurV1A.0912s0020, SapurV1A.0985s0010, SapurV1A.0694s0030, SapurV1A.0456s0290, SapurV1A.0040s0290, SapurV1A.0129s0290, SapurV1A.0796s0090, SapurV1A.0120s0010, SapurV1A.0346s0010, SapurV1A.0514s0230, SapurV1A.2021s0010, SapurV1A.0395s0190, SapurV1A.0227s0220, SapurV1A.0456s0080, SapurV1A.0272s0010, SapurV1A.0035s0140, SapurV1A.0525s0250, SapurV1A.0262s0190
